pyruvate decarboxylation to acetyl CoA

Organism: Zea mays CML69
Source: MaizeGDB_E2P2_CML69 E2P2 pathway table (computationally predicted pathway/genome database)

Reactions in order:
1. coenzyme A + a [pyruvate dehydrogenase E2 protein] N6-S-acetyldihydrolipoyl-L-lysine => acetyl-CoA + a [pyruvate dehydrogenase E2 protein] N6-dihydrolipoyl-L-lysine (EC 2.3.1.12; RXN0-1133)
   enzyme: dihydrolipoyllysine-residue acetyltransferase, encoded by Zm00020ab042170, Zm00020ab062110, Zm00020ab062120, Zm00020ab140240, Zm00020ab181400, Zm00020ab208080, Zm00020ab243530, Zm00020ab288590, Zm00020ab316530, Zm00020ab317030, Zm00020ab414740
   follows step 3
2. a [pyruvate dehydrogenase E2 protein] N6-dihydrolipoyl-L-lysine + NAD+ => a [pyruvate dehydrogenase E2 protein] N6-lipoyl-L-lysine + NADH + H+ (EC 1.8.1.4; RXN0-1132)
   enzyme: dihydrolipoyl dehydrogenase, encoded by Zm00020ab131880, Zm00020ab286460, Zm00020ab345320, Zm00020ab345620, Zm00020ab350200
3. pyruvate + a [pyruvate dehydrogenase E2 protein] N6-lipoyl-L-lysine + H+ => a [pyruvate dehydrogenase E2 protein] N6-S-acetyldihydrolipoyl-L-lysine + CO2 (EC 1.2.4.1; RXN0-1134)
   enzyme: pyruvate dehydrogenase (acetyl-transferring), encoded by Zm00020ab032240, Zm00020ab037540, Zm00020ab051120, Zm00020ab090230, Zm00020ab103190, Zm00020ab197310, Zm00020ab257520, Zm00020ab322600, Zm00020ab376840

Genes (25): Zm00020ab042170, Zm00020ab062110, Zm00020ab062120, Zm00020ab140240, Zm00020ab181400, Zm00020ab208080, Zm00020ab243530, Zm00020ab288590, Zm00020ab316530, Zm00020ab317030, Zm00020ab414740, Zm00020ab131880, Zm00020ab286460, Zm00020ab345320, Zm00020ab345620, Zm00020ab350200, Zm00020ab032240, Zm00020ab037540, Zm00020ab051120, Zm00020ab090230, Zm00020ab103190, Zm00020ab197310, Zm00020ab257520, Zm00020ab322600, Zm00020ab376840

Identifier: PYRUVDEHYD-PWY
Synonyms: pyruvate dehydrogenase complex; acetyl-CoA biosynthesis I (pyruvate dehydrogenase complex); pyruvic acid decarboxylation to acetyl CoA; pyruvate dehydrogenase system
Pathway class: Acetyl-CoA Biosynthesis; Carboxylic Acid Degradation
Linked pathways: pyruvate -> Glycolysis; acetyl-CoA -> TCA cycle
Evidence in the reference record: experimental

Summary (from the reference record of this pathway):
General Information: 2-Oxo acid dehydrogenase complexes convert 2-oxo acids to the corresponding acyl-CoA derivatives in an irreversible reaction. Five members of this family are known at present, including the pyruvate dehydrogenase complex, the 2-oxoglutarate dehydrogenase complex, the branched-chain α-keto acid dehydrogenase complex, the glycine dehydrogenase complex, and the acetoin dehydrogenase complex. The 2-oxo acid dehydrogenase complexes share a common structure. They consist of three main components, namely a 2-oxo acid dehydrogenase (E1), a dihydrolipoamide acyltransferase (E2), and dihydrolipoamide dehydrogenase (E3). Plants have two forms of pyruvate dehydrogenase complex, one in the plastid and the other in the mitochondrion. The two complexes have distinct physiological roles. The plastid pyruvate dehydrogenase complex provides the main acetyl-CoA source for de novo fatty acid biosynthesis (fatty acid biosynthesis initiation I). The mitochondrial complex provides acetyl-CoA for the TCA cycle II (plants and fungi) cycle and NADH for oxidative phosphorylation. Both complexes are feedback inhibited by acetyl-CoA and NADH. However the two complexes differ in other aspects of enzyme characteristics. The mitochondrial complex but not the plastid one is regulated by phosphorylation. The plastid complex requires higher Mg2+ concentration and more alkaline pH for maximal enzyme activity [PMID 12631264].
